Glyoxylate and dicarboxylate metabolism - Glutamicibacter creatinolyticus
KEGG pathway gcr00630
Organism: Glutamicibacter creatinolyticus (Prokaryotes > Bacteria > Actinomycetota > Glutamicibacter)
The steps and any description are KEGG's general ones. This genome's genes are matched to them by orthology.
Class: Metabolism > Carbohydrate metabolism

Photorespiration (module M00532, partly present)
1) D-Ribulose 1,5-bisphosphate => 2-Phosphoglycolate + 3-Phospho-D-glycerate. Reaction R03140. No gene is listed for this step.
2) 2-Phosphoglycolate => Glycolate. 2-Phosphoglycolate + H2O <=> Glycolate + Orthophosphate (R01334, EC 3.1.3.18). Catalysed by phosphoglycolate phosphatase: GcLGCM259_1687.
3) Glycolate + Oxygen <=> Glyoxylate + Hydrogen peroxide. Reaction R00475. No gene is listed for this step.
4) Hydrogen peroxide => Oxygen. 2 Hydrogen peroxide <=> Oxygen + 2 H2O (R00009, EC 1.11.1.6). Catalysed by catalase: katA (GcLGCM259_0559), katE (GcLGCM259_2870).
5) From the product of step 3: Glyoxylate + L-Glutamate => 2-Oxoglutarate + Glycine. Glycine + 2-Oxoglutarate <=> Glyoxylate + L-Glutamate (R00372, EC 2.6.1.44, 2.6.1.-). Catalysed by alanine-glyoxylate transaminase / serine-glyoxylate transaminase / serine-pyruvate transaminase: GcLGCM259_0749; 2-aminoadipate transaminase: GcLGCM259_2460, GcLGCM259_2826.
* Alternative to step 5: Glyoxylate => Glycine. L-Alanine + Glyoxylate <=> Pyruvate + Glycine (R00369, EC 2.6.1.44, 2.6.1.-). Catalysed by alanine-glyoxylate transaminase / serine-glyoxylate transaminase / serine-pyruvate transaminase: GcLGCM259_0749; 2-aminoadipate transaminase: GcLGCM259_2460, GcLGCM259_2826.
6) Glycine => L-Serine. 5,10-Methylenetetrahydrofolate + Glycine + H2O <=> Tetrahydrofolate + L-Serine (R00945, EC 2.1.2.1). Catalysed by glycine hydroxymethyltransferase: GcLGCM259_2770, GcLGCM259_2917.
7) L-Serine + Glyoxylate <=> Hydroxypyruvate + Glycine (R00588, EC 2.6.1.45). Catalysed by alanine-glyoxylate transaminase / serine-glyoxylate transaminase / serine-pyruvate transaminase: GcLGCM259_0749.
8) Hydroxypyruvate => D-Glycerate. Reaction R01388 or R01392. No gene is listed for this step.
9) D-Glycerate => 3-Phospho-D-glycerate. Reaction R01514. No gene is listed for this step.
10) From the product of step 7: Glycine => Ammonia. Glycine + Tetrahydrofolate + NAD+ <=> 5,10-Methylenetetrahydrofolate + Ammonia + CO2 + NADH + H+ (R01221, EC 1.4.1.27). Catalysed by glycine cleavage system P protein (glycine dehydrogenase): GcLGCM259_2340; dihydrolipoyl dehydrogenase: lpdA (GcLGCM259_1815); glycine cleavage system T protein (aminomethyltransferase): GcLGCM259_2339; glycine cleavage system H protein: GcLGCM259_2338.

Glyoxylate cycle (module M00012, partly present)
1) Acetyl-CoA + Oxaloacetate <=> Citrate. Citrate + CoA <=> Acetyl-CoA + H2O + Oxaloacetate (R00351, EC 2.3.3.1, 2.3.3.5). Catalysed by citrate synthase: GcLGCM259_1948; 2-methylcitrate synthase: GcLGCM259_0954.
2) Citrate <=> cis-Aconitate. Citrate <=> cis-Aconitate + H2O (R01325, EC 4.2.1.3). Catalysed by aconitate hydratase A / 2-methylisocitrate dehydratase: acnA (GcLGCM259_1774).
3) cis-Aconitate <=> Isocitrate. Isocitrate <=> cis-Aconitate + H2O (R01900, EC 4.2.1.3). Catalysed by aconitate hydratase A / 2-methylisocitrate dehydratase: acnA.
4) Isocitrate => Glyoxylate. Isocitrate <=> Succinate + Glyoxylate (R00479, EC 4.1.3.1). Catalysed by isocitrate/methylisocitrate lyase: icl (GcLGCM259_0286).
5) Acetyl-CoA + Glyoxylate <=> (S)-Malate. (S)-Malate + CoA <=> Acetyl-CoA + H2O + Glyoxylate (R00472, EC 2.3.3.9). Catalysed by malate synthase: GcLGCM259_0285, GcLGCM259_2807.
6) (S)-Malate <=> Oxaloacetate. Reaction R00342. No gene is listed for this step.

Further reactions
* Acetyl-CoA => Acetoacetyl-CoA. 2 Acetyl-CoA <=> CoA + Acetoacetyl-CoA (R00238, EC 2.3.1.9). Catalysed by acetyl-CoA C-acetyltransferase: GcLGCM259_1273, GcLGCM259_1390, GcLGCM259_1653, GcLGCM259_2093, GcLGCM259_2503, GcLGCM259_2623.
* Propanoyl-CoA => (S)-Methylmalonyl-CoA. ATP + Propanoyl-CoA + HCO3- <=> ADP + Orthophosphate + (S)-Methylmalonyl-CoA (R01859, EC 6.4.1.3). Catalysed by acetyl-CoA/propionyl-CoA/long-chain acyl-CoA carboxylase, biotin carboxylase, biotin carboxyl carrier protein: GcLGCM259_0659; propionyl-CoA/long-chain acyl-CoA carboxylase carboxyl transferase subunit: GcLGCM259_0675.
* Glyoxylate => 2-Hydroxy-3-oxopropanoate. 2 Glyoxylate <=> 2-Hydroxy-3-oxopropanoate + CO2 (R00013, EC 4.1.1.47). Catalysed by tartronate-semialdehyde synthase: gcl (GcLGCM259_2699).
* Formate <=> CO2. Formate + NAD+ <=> H+ + CO2 + NADH (R00519, EC 1.17.1.9). Catalysed by formate dehydrogenase major subunit: GcLGCM259_0429, fdnG (GcLGCM259_0430); formate dehydrogenase iron-sulfur subunit: fdnH (GcLGCM259_0431).
* 2-Oxoglutarate + Glyoxylate => 2-Hydroxy-3-oxoadipate. 2-Hydroxy-3-oxoadipate + CO2 <=> 2-Oxoglutarate + Glyoxylate (R00474, EC 2.2.1.5). Catalysed by multifunctional 2-oxoglutarate metabolism enzyme: sucA (GcLGCM259_1015).
* L-Glutamate => L-Glutamine. ATP + L-Glutamate + Ammonia <=> ADP + Orthophosphate + L-Glutamine (R00253, EC 6.3.1.2). Catalysed by glutamine synthetase: glnA_1 (GcLGCM259_1823), GcLGCM259_1826.
* Hydroxypyruvate <=> 2-Hydroxy-3-oxopropanoate (R01394, EC 5.3.1.22). Catalysed by hydroxypyruvate isomerase: hyi (GcLGCM259_2701).
* D-Glycerate <=> 2-Hydroxy-3-oxopropanoate. D-Glycerate + NAD+ <=> 2-Hydroxy-3-oxopropanoate + NADH + H+ (R01745, EC 1.1.1.60). Catalysed by 2-hydroxy-3-oxopropionate reductase: garR (GcLGCM259_2700).
* D-Glycerate <=> 2-Hydroxy-3-oxopropanoate. D-Glycerate + NADP+ <=> 2-Hydroxy-3-oxopropanoate + NADPH + H+ (R01747, EC 1.1.1.60). Catalysed by 2-hydroxy-3-oxopropionate reductase: garR.
* D-Glycerate => 2-Phospho-D-glycerate. D-Glycerate + ATP <=> 2-Phospho-D-glycerate + ADP (R08572, EC 2.7.1.165). Catalysed by glycerate 2-kinase: glxK (GcLGCM259_0866), garK (GcLGCM259_2698).
* Acetate => Acetyl-CoA. ATP + Acetate + CoA <=> AMP + Diphosphate + Acetyl-CoA (R00235, EC 6.2.1.1). Catalysed by acetyl-CoA synthetase: acs (GcLGCM259_0223), GcLGCM259_1263, GcLGCM259_1265, GcLGCM259_2237.
* N-Formylderivatives => Formate. 10-Formyltetrahydrofolate + H2O <=> Formate + Tetrahydrofolate (R00944, EC 3.5.1.10). Catalysed by formyltetrahydrofolate deformylase: purU (GcLGCM259_0546), GcLGCM259_2764, GcLGCM259_2840.

Modules complete in this genome
* Glycine cleavage system (M00621)
